Pathway: D-Amino acid metabolism - Raja brachyura (blonde ray)
KEGG pathway rbra00470
Organism: Raja brachyura (blonde ray)
Genes are placed on KEGG's reference pathway by orthology. The organism may not use every step.
Only part of this genome's gene assignments is listed here.
Class: Metabolism > Metabolism of other amino acids

[Reactions]
* L-Serine <=> D-Serine (R00589, EC 5.1.1.18). Catalysed by serine racemase: LOC145365327 (145365327).
